FAD biosynthesis in Vibrio casei

Class: Cofactor biosynthesis. Proteins placed by automatic annotation (unreviewed entries).

Sub-pathway: FAD from FMN
Step 1 of 1: FAD synthase (EC 2.7.7.2); riboflavin kinase (EC 2.7.1.26). Genes: CIK83_02605 (A0A368LL21)
  FMN + ATP + H(+) = FAD + diphosphate [RHEA:17237]
  riboflavin + ATP = FMN + ADP + H(+) [RHEA:14357]
